Organism: Daucus carota
Source: MapMan bin assignment (PLAZA 5.0)

Sulfate transporter (11):
DCAR_001796 DCAR_023594 DCAR_032172 DCAR_007557 DCAR_028723 DCAR_016882 DCAR_029215 DCAR_026779 DCAR_002709 DCAR_015230 DCAR_024181

Molybdate transporter (3):
DCAR_002843, DCAR_027722, DCAR_006259

MapMan bin: Solute transport > carrier-mediated transport > APC superfamily > SulP family
Identifier: 24.2.3.1
Parent bin: Solute transport > carrier-mediated transport > APC superfamily
Child terms with annotated genes: Solute transport > carrier-mediated transport > APC superfamily > SulP family > sulfate transporter (SULTR) (11); Solute transport > carrier-mediated transport > APC superfamily > SulP family > molybdate transporter (MOT) (3)
